Biotin biosynthesis in Limnoglobus roseus PX52

Genome GCF_008254045.1 (Planctomycetota); 7 of 8 orthologous groups present.

- UbiE, Ubiquinone/menaquinone biosynthesis C-methylase UbiE/MenG (COG2226): PX52LOC_RS02095 (WP_149108527.1, 243 aa), PX52LOC_RS10880 (WP_149110121.1, 235 aa), PX52LOC_RS13680 (WP_149110624.1, 247 aa), PX52LOC_RS14185 (WP_149110718.1, 294 aa), PX52LOC_RS14635 (WP_149110804.1, 366 aa), PX52LOC_RS15455 (WP_149110960.1, 242 aa), PX52LOC_RS15525 (WP_149110974.1, 296 aa), PX52LOC_RS16575 (WP_149111156.1, 235 aa), PX52LOC_RS17105 (WP_149111245.1, 253 aa), PX52LOC_RS17425 (WP_149111304.1, 277 aa), PX52LOC_RS20675 (WP_149111876.1, 267 aa), PX52LOC_RS23395 (WP_246173450.1, 237 aa), PX52LOC_RS23885 (WP_218575152.1, 244 aa), PX52LOC_RS26830 (WP_178132575.1, 223 aa), PX52LOC_RS35300 (WP_168219402.1, 219 aa), PX52LOC_RS37680 (WP_168219457.1, 306 aa), PX52LOC_RS38840 (WP_149115120.1, 235 aa), PX52LOC_RS39370 (WP_149115220.1, 215 aa)
- CypX, Cytochrome P450 (COG2124; EC 1.14.14.46): PX52LOC_RS16655 (WP_149111166.1, 447 aa)
- BioF, 7-keto-8-aminopelargonate synthetase (COG0156; EC 2.3.1.47): PX52LOC_RS23920 (WP_149112444.1, 373 aa), PX52LOC_RS34685 (WP_149114374.1, 396 aa), PX52LOC_RS38545 (WP_149115065.1, 412 aa)
- BioA, Adenosylmethionine-8-amino-7-oxononanoate aminotransferase (COG0161; EC 2.6.1.62): PX52LOC_RS23925 (WP_149112445.1, 627 aa)
- BioD, Dethiobiotin synthetase (COG0132; EC 6.3.3.3): PX52LOC_RS23925 (WP_149112445.1, 627 aa)
- BioB, Biotin synthase (COG0502; EC 2.8.1.6): PX52LOC_RS23915 (WP_149112443.1, 317 aa)
- BirA2, Biotin-protein ligase (COG0340; EC 6.3.4.15): PX52LOC_RS19365 (WP_149111640.1, 253 aa)
Not found in this genome: BioW (COG1424)
